Reactions with no subsystem in bacterium A52C2
Subsystem of EMBL GEMs bacterium A52C2, a genome-scale metabolic model of bacterium A52C2. It holds 13 reactions and 10 genes.

reaction | equation | compartment | EC | gene rule | PMID
ALCD3: Alcohol dehydrogenase (propanol) | NAD+ + 1-Propanol <-> H+ + NADH + Propanal | cytosol | 1.1.1.202 | WP_092496776.1 | -
GRXR: Glutaredoxin reductase | Glutaredoxin (oxidized) + 2 Reduced glutathione -> Glutaredoxin (reduced) + Oxidized glutathione | cytosol | 1.8.4.2 | WP_092495491.1 or WP_092498795.1 | -
HACD1_2: 3 hydroxyacyl CoA dehydrogenase  acetoacetyl CoA | Acetoacetyl-CoA + H+ + NADH <-> NAD+ + S 3 Hydroxybutyryl CoA | cytosol | - | WP_092499259.1 | -
ECOAH1_2: 3 hydroxyacyl CoA dehydratase  3 hydroxybutanoyl CoA | S 3 Hydroxybutyryl CoA <-> Crotonoyl-CoA + H2O | cytosol | - | - | -
ICH: IMP cyclohydrolase | 5-Formamido-1-(5-phospho-D-ribosyl)imidazole-4-carboxamide -> H2O + IMP | cytosol | 3.5.4.10 | WP_092496344.1 | -
KAT6: 3-ketoacyl-CoA thiolase | 3-Oxotetradecanoyl-CoA + CoA -> Acetyl-CoA + Dodecanoyl-CoA (n-C12:0CoA) | cytosol | 2.3.1.9 | - | -
OP4ENH3 | H2O + 2-Oxopent-4-enoate -> 4-Hydroxy-2-oxopentanoate | cytosol | 4.2.1.80 | - | -
PGK_1: Phosphoglycerate kinase | 3-Phospho-D-glyceroyl phosphate + ADP <-> 3-Phospho-D-glycerate + ATP | cytosol | - | WP_092494577.1 | -
PGM_1: Phosphoglycerate mutase | 3-Phospho-D-glycerate <-> D-Glycerate 2-phosphate | cytosol | 5.4.2.12 | WP_092494774.1 | -
PPTHpp: Phosphonate hydrogenase (periplasm) | H2O + Phosphonate -> H2 + Phosphate | periplasm | - | WP_092496930.1 | -
SDPTAi: Succinyldiaminopimelate transaminase | L-Glutamate + N-Succinyl-2-L-amino-6-oxoheptanedioate -> 2-Oxoglutarate + N-Succinyl-LL-2,6-diaminoheptanedioate | cytosol | 2.6.1.17 | WP_092494684.1 | -
XYLI2i: Xylose isomerase | D-Fructose -> D-Glucose | cytosol | 5.3.1.5 | WP_092497525.1 | -
Growth: Biomass reaction | 0.000215957 10-Formyltetrahydrofolate + 0.497466 L-Alanine + 0.000215957 S-Adenosyl-L-methionine + 0.286451 L-Arginine + 0.233442 L-Asparagine + 0.233442 L-Aspartate + 52.4155 ATP + 0.00504062 Calcium + 0.00504062 Chloride + 0.000557809 CoA + 9.68419e-05 Co2+ + 0.129292 CTP + 0.000686609 Cu2+ + 0.0886878 L-Cysteine + 0.0253397 DATP + 0.0261638 DCTP + 0.0261638 DGTP + 0.0253397 DTTP + 0.000215957 FAD + 0.00650293 Fe2+ + 0.00756142 Fe3+ + 0.254849 L-Glutamine + 0.254849 L-Glutamate + 0.59329 Glycine + 0.208303 GTP + 47.0666 H2O + 0.0917461 L-Histidine + 0.281354 L-Isoleucine + 0.189029 Potassium + 0.436303 L-Leucine + 0.332324 L-Lysine + 0.148832 L-Methionine + 0.00840103 Magnesium + 0.000215957 5,10-Methylenetetrahydrofolate + 0.000669178 Mn2+ + 9.68419e-05 Menaquinol 8 + 0.00177318 NAD+ + 0.000432883 NADP+ + 0.179414 L-Phenylalanine + 0.214074 L-Proline + 0.000215957 Pyridoxal 5'-phosphate + 0.000215957 Riboflavin + 0.208977 L-Serine + 0.004201 Sulfate + 0.000215957 5,6,7,8-Tetrahydrofolate + 0.000215957 Thiamine diphosphate + 0.245675 L-Threonine + 0.0550478 L-Tryptophan + 0.133541 L-Tyrosine + 0.0968419 Undecaprenyl-diphospho-N-acetylmuramoyl-(N-acetylglucosamine)-L-ala-D-glu-meso-2,6-diaminopimeloyl-D-ala-D-ala + 0.139553 UTP + 0.409798 L-Valine + 0.000330231 Zinc -> 52.2462 ADP + 52.2462 H+ + 52.242 Phosphate + 0.749462 Diphosphate | cytosol | - | - | -

Genes: WP_092496776.1, WP_092495491.1, WP_092498795.1, WP_092499259.1, WP_092496344.1, WP_092494577.1, WP_092494774.1, WP_092496930.1, WP_092494684.1, WP_092497525.1